Organism: Chondrus crispus
Source: MapMan bin assignment (Mercator4 X4, Ensembl Plants 39)

Genes assigned to this bin (3):
- CHC_T00008482001 (pyruvate kinase)
- CHC_T00008530001 (pyruvate kinase)
- CHC_T00008652001 (pyruvate kinase I)

MapMan bin: Lipid metabolism > fatty acid synthesis > acetyl-CoA generation > plastidial pyruvate kinase
Identifier: 5.1.3.1
Parent bin: Lipid metabolism > fatty acid synthesis > acetyl-CoA generation
